Lipopolysaccharide biosynthesis in Myroides phaeus

Class: Bacterial outer membrane biogenesis. Proteins placed by automatic annotation (unreviewed entries).

Member: 3-deoxy-8-phosphooctulonate synthase (EC 2.5.1.55). Genes: SAMN05421818_1325 (A0A1G8GSU5)
  D-arabinose 5-phosphate + phosphoenolpyruvate + H2O = 3-deoxy-alpha-D-manno-2-octulosonate-8-phosphate + phosphate [RHEA:14053]
